Glycerolipid metabolism in Cyclopterus lumpus

Class: Lipid metabolism. Proteins placed by automatic annotation (unreviewed entries).

Member: diacylglycerol kinase (ATP) (EC 2.7.1.107). Genes: si:dkey-172j4.3 (A0A8C2WS75), ENSCLMG00005004172.1 (A0A8C2X5M6), LOC117737786 (A0A8C3A2S8)
  a 1,2-diacyl-sn-glycerol + ATP = a 1,2-diacyl-sn-glycero-3-phosphate + ADP + H(+) [RHEA:10272]
  1,2-di-(9Z-octadecenoyl)-sn-glycerol + ATP = 1,2-di-(9Z-octadecenoyl)-sn-glycero-3-phosphate + ADP + H(+) [RHEA:40327]
Member: diacylglycerol kinase (ATP) (EC 2.7.1.107); ceramide kinase (EC 2.7.1.138); acylglycerol kinase (EC 2.7.1.94). Genes: agk (A0A8C3GA90)
  a 1,2-diacyl-sn-glycerol + ATP = a 1,2-diacyl-sn-glycero-3-phosphate + ADP + H(+) [RHEA:10272]
  1,2-di-(9Z-octadecenoyl)-sn-glycerol + ATP = 1,2-di-(9Z-octadecenoyl)-sn-glycero-3-phosphate + ADP + H(+) [RHEA:40327]
  an N-acylsphing-4-enine + ATP = an N-acylsphing-4-enine 1-phosphate + ADP + H(+) [RHEA:17929]
  a 2-acylglycerol + ATP = a 2-acyl-sn-glycerol 3-phosphate + ADP + H(+) [RHEA:39847]
  1-hexadecanoyl-sn-glycerol + ATP = 1-hexadecanoyl-sn-glycero-3-phosphate + ADP + H(+) [RHEA:43308]
  N-(hexanoyl)sphing-4-enine + ATP = N-hexanoylsphing-4-enine 1-phosphate + ADP + H(+) [RHEA:43312]
  2-(5Z,8Z,11Z,14Z-eicosatetraenoyl)-glycerol + ATP = 2-(5Z,8Z,11Z,14Z-eicosatetraenoyl)-sn-glycero-3-phosphate + ADP + H(+) [RHEA:43316]
  a 1-acyl-sn-glycerol + ATP = a 1-acyl-sn-glycero-3-phosphate + ADP + H(+) [RHEA:33747]
  1-(5Z,8Z,11Z,14Z-eicosatetraenoyl)-sn-glycerol + ATP = 1-(5Z,8Z,11Z,14Z-eicosatetraenoyl)-sn-glycero-3-phosphate + ADP + H(+) [RHEA:43328]
  1-(9Z-octadecenoyl)-sn-glycerol + ATP = 1-(9Z-octadecenoyl)-sn-glycero-3-phosphate + ADP + H(+) [RHEA:41079]
  a monoacylglycerol + ATP = a monoacyl-sn-glycero-3-phosphate + ADP + H(+) [RHEA:19293]
Member: diacylglycerol kinase (ATP) (EC 2.7.1.107); acylglycerol kinase (EC 2.7.1.94); ceramide kinase (EC 2.7.1.138). Genes: agk (A0A8C3AP29)
  a 1,2-diacyl-sn-glycerol + ATP = a 1,2-diacyl-sn-glycero-3-phosphate + ADP + H(+) [RHEA:10272]
  1,2-di-(9Z-octadecenoyl)-sn-glycerol + ATP = 1,2-di-(9Z-octadecenoyl)-sn-glycero-3-phosphate + ADP + H(+) [RHEA:40327]
  a monoacylglycerol + ATP = a monoacyl-sn-glycero-3-phosphate + ADP + H(+) [RHEA:19293]
  a 1-acyl-sn-glycerol + ATP = a 1-acyl-sn-glycero-3-phosphate + ADP + H(+) [RHEA:33747]
  1-(5Z,8Z,11Z,14Z-eicosatetraenoyl)-sn-glycerol + ATP = 1-(5Z,8Z,11Z,14Z-eicosatetraenoyl)-sn-glycero-3-phosphate + ADP + H(+) [RHEA:43328]
  a 2-acylglycerol + ATP = a 2-acyl-sn-glycerol 3-phosphate + ADP + H(+) [RHEA:39847]
  an N-acylsphing-4-enine + ATP = an N-acylsphing-4-enine 1-phosphate + ADP + H(+) [RHEA:17929]
  1-(9Z-octadecenoyl)-sn-glycerol + ATP = 1-(9Z-octadecenoyl)-sn-glycero-3-phosphate + ADP + H(+) [RHEA:41079]
  1-hexadecanoyl-sn-glycerol + ATP = 1-hexadecanoyl-sn-glycero-3-phosphate + ADP + H(+) [RHEA:43308]
  N-(hexanoyl)sphing-4-enine + ATP = N-hexanoylsphing-4-enine 1-phosphate + ADP + H(+) [RHEA:43312]
  2-(5Z,8Z,11Z,14Z-eicosatetraenoyl)-glycerol + ATP = 2-(5Z,8Z,11Z,14Z-eicosatetraenoyl)-sn-glycero-3-phosphate + ADP + H(+) [RHEA:43316]
Member: diacylglycerol kinase (ATP) (EC 2.7.1.107); acylglycerol kinase (EC 2.7.1.94); ceramide kinase (EC 2.7.1.138). Genes: agk (A0A8C3AU54)
  a 1,2-diacyl-sn-glycerol + ATP = a 1,2-diacyl-sn-glycero-3-phosphate + ADP + H(+) [RHEA:10272]
  1,2-di-(9Z-octadecenoyl)-sn-glycerol + ATP = 1,2-di-(9Z-octadecenoyl)-sn-glycero-3-phosphate + ADP + H(+) [RHEA:40327]
  a monoacylglycerol + ATP = a monoacyl-sn-glycero-3-phosphate + ADP + H(+) [RHEA:19293]
  a 1-acyl-sn-glycerol + ATP = a 1-acyl-sn-glycero-3-phosphate + ADP + H(+) [RHEA:33747]
  1-(5Z,8Z,11Z,14Z-eicosatetraenoyl)-sn-glycerol + ATP = 1-(5Z,8Z,11Z,14Z-eicosatetraenoyl)-sn-glycero-3-phosphate + ADP + H(+) [RHEA:43328]
  1-(9Z-octadecenoyl)-sn-glycerol + ATP = 1-(9Z-octadecenoyl)-sn-glycero-3-phosphate + ADP + H(+) [RHEA:41079]
  1-hexadecanoyl-sn-glycerol + ATP = 1-hexadecanoyl-sn-glycero-3-phosphate + ADP + H(+) [RHEA:43308]
  N-(hexanoyl)sphing-4-enine + ATP = N-hexanoylsphing-4-enine 1-phosphate + ADP + H(+) [RHEA:43312]
  2-(5Z,8Z,11Z,14Z-eicosatetraenoyl)-glycerol + ATP = 2-(5Z,8Z,11Z,14Z-eicosatetraenoyl)-sn-glycero-3-phosphate + ADP + H(+) [RHEA:43316]
  a 2-acylglycerol + ATP = a 2-acyl-sn-glycerol 3-phosphate + ADP + H(+) [RHEA:39847]
  an N-acylsphing-4-enine + ATP = an N-acylsphing-4-enine 1-phosphate + ADP + H(+) [RHEA:17929]
Member: diacylglycerol kinase (ATP) (EC 2.7.1.107); acylglycerol kinase (EC 2.7.1.94); ceramide kinase (EC 2.7.1.138). Genes: agk (A0A8C3GAG7)
  a 1,2-diacyl-sn-glycerol + ATP = a 1,2-diacyl-sn-glycero-3-phosphate + ADP + H(+) [RHEA:10272]
  1,2-di-(9Z-octadecenoyl)-sn-glycerol + ATP = 1,2-di-(9Z-octadecenoyl)-sn-glycero-3-phosphate + ADP + H(+) [RHEA:40327]
  a monoacylglycerol + ATP = a monoacyl-sn-glycero-3-phosphate + ADP + H(+) [RHEA:19293]
  a 1-acyl-sn-glycerol + ATP = a 1-acyl-sn-glycero-3-phosphate + ADP + H(+) [RHEA:33747]
  1-(5Z,8Z,11Z,14Z-eicosatetraenoyl)-sn-glycerol + ATP = 1-(5Z,8Z,11Z,14Z-eicosatetraenoyl)-sn-glycero-3-phosphate + ADP + H(+) [RHEA:43328]
  1-hexadecanoyl-sn-glycerol + ATP = 1-hexadecanoyl-sn-glycero-3-phosphate + ADP + H(+) [RHEA:43308]
  N-(hexanoyl)sphing-4-enine + ATP = N-hexanoylsphing-4-enine 1-phosphate + ADP + H(+) [RHEA:43312]
  2-(5Z,8Z,11Z,14Z-eicosatetraenoyl)-glycerol + ATP = 2-(5Z,8Z,11Z,14Z-eicosatetraenoyl)-sn-glycero-3-phosphate + ADP + H(+) [RHEA:43316]
  an N-acylsphing-4-enine + ATP = an N-acylsphing-4-enine 1-phosphate + ADP + H(+) [RHEA:17929]
  1-(9Z-octadecenoyl)-sn-glycerol + ATP = 1-(9Z-octadecenoyl)-sn-glycero-3-phosphate + ADP + H(+) [RHEA:41079]
  a 2-acylglycerol + ATP = a 2-acyl-sn-glycerol 3-phosphate + ADP + H(+) [RHEA:39847]
Member: diacylglycerol kinase (ATP) (EC 2.7.1.107); acylglycerol kinase (EC 2.7.1.94); ceramide kinase (EC 2.7.1.138). Genes: agk (A0A8C3ASI5)
  a 1,2-diacyl-sn-glycerol + ATP = a 1,2-diacyl-sn-glycero-3-phosphate + ADP + H(+) [RHEA:10272]
  1,2-di-(9Z-octadecenoyl)-sn-glycerol + ATP = 1,2-di-(9Z-octadecenoyl)-sn-glycero-3-phosphate + ADP + H(+) [RHEA:40327]
  a monoacylglycerol + ATP = a monoacyl-sn-glycero-3-phosphate + ADP + H(+) [RHEA:19293]
  1-hexadecanoyl-sn-glycerol + ATP = 1-hexadecanoyl-sn-glycero-3-phosphate + ADP + H(+) [RHEA:43308]
  N-(hexanoyl)sphing-4-enine + ATP = N-hexanoylsphing-4-enine 1-phosphate + ADP + H(+) [RHEA:43312]
  2-(5Z,8Z,11Z,14Z-eicosatetraenoyl)-glycerol + ATP = 2-(5Z,8Z,11Z,14Z-eicosatetraenoyl)-sn-glycero-3-phosphate + ADP + H(+) [RHEA:43316]
  1-(9Z-octadecenoyl)-sn-glycerol + ATP = 1-(9Z-octadecenoyl)-sn-glycero-3-phosphate + ADP + H(+) [RHEA:41079]
  a 1-acyl-sn-glycerol + ATP = a 1-acyl-sn-glycero-3-phosphate + ADP + H(+) [RHEA:33747]
  1-(5Z,8Z,11Z,14Z-eicosatetraenoyl)-sn-glycerol + ATP = 1-(5Z,8Z,11Z,14Z-eicosatetraenoyl)-sn-glycero-3-phosphate + ADP + H(+) [RHEA:43328]
  an N-acylsphing-4-enine + ATP = an N-acylsphing-4-enine 1-phosphate + ADP + H(+) [RHEA:17929]
  a 2-acylglycerol + ATP = a 2-acyl-sn-glycerol 3-phosphate + ADP + H(+) [RHEA:39847]
Member: diacylglycerol kinase (ATP) (EC 2.7.1.107). Genes: ENSCLMG00005000500.1 (A0A8C2WYN8), ENSCLMG00005006628.1 (A0A8C2X3A5), ENSCLMG00005014289.1 (A0A8C2ZLX9)
  a 1,2-diacyl-sn-glycerol + ATP = a 1,2-diacyl-sn-glycero-3-phosphate + ADP + H(+) [RHEA:10272]
  1,2-di-(9Z-octadecenoyl)-sn-glycerol + ATP = 1,2-di-(9Z-octadecenoyl)-sn-glycero-3-phosphate + ADP + H(+) [RHEA:40327]
  1-octadecanoyl-2-(5Z,8Z,11Z,14Z-eicosatetraenoyl)-sn-glycerol + ATP = 1-octadecanoyl-2-(5Z,8Z,11Z,14Z-eicosatetraenoyl)-sn-glycero-3-phosphate + ADP + H(+) [RHEA:40323]
Member: diacylglycerol kinase (ATP) (EC 2.7.1.107). Genes: ENSCLMG00005001962.1 (A0A8C2WET5), dgkab (A0A8C2XLG5), ENSCLMG00005011313.1 (A0A8C2Z6L9), ENSCLMG00005014856.1 (A0A8C3AB68)
  a 1,2-diacyl-sn-glycerol + ATP = a 1,2-diacyl-sn-glycero-3-phosphate + ADP + H(+) [RHEA:10272]
  1,2-di-(9Z-octadecenoyl)-sn-glycerol + ATP = 1,2-di-(9Z-octadecenoyl)-sn-glycero-3-phosphate + ADP + H(+) [RHEA:40327]
  1-octadecanoyl-2-(5Z,8Z,11Z,14Z-eicosatetraenoyl)-sn-glycerol + ATP = 1-octadecanoyl-2-(5Z,8Z,11Z,14Z-eicosatetraenoyl)-sn-glycero-3-phosphate + ADP + H(+) [RHEA:40323]
  1,2-didecanoyl-sn-glycerol + ATP = 1,2-didecanoyl-sn-glycero-3-phosphate + ADP + H(+) [RHEA:43428]
Member: diacylglycerol kinase (ATP) (EC 2.7.1.107); alkylglycerol kinase (EC 2.7.1.93). Genes: ENSCLMG00005014856.1 (A0A8C3A8V4)
  a 1,2-diacyl-sn-glycerol + ATP = a 1,2-diacyl-sn-glycero-3-phosphate + ADP + H(+) [RHEA:10272]
  1,2-di-(9Z-octadecenoyl)-sn-glycerol + ATP = 1,2-di-(9Z-octadecenoyl)-sn-glycero-3-phosphate + ADP + H(+) [RHEA:40327]
  1-octadecanoyl-2-(5Z,8Z,11Z,14Z-eicosatetraenoyl)-sn-glycerol + ATP = 1-octadecanoyl-2-(5Z,8Z,11Z,14Z-eicosatetraenoyl)-sn-glycero-3-phosphate + ADP + H(+) [RHEA:40323]
  1,2-didecanoyl-sn-glycerol + ATP = 1,2-didecanoyl-sn-glycero-3-phosphate + ADP + H(+) [RHEA:43428]
  1-O-alkyl-2-acyl-sn-glycerol + ATP = 1-O-alkyl-2-acyl-sn-glycero-3-phosphate + ADP + H(+) [RHEA:44072]
  a 1-O-alkyl-sn-glycerol + ATP = a 1-O-alkyl-sn-glycero-3-phosphate + ADP + H(+) [RHEA:16937]
  1-O-hexadecyl-2-acetyl-sn-glycerol + ATP = 1-O-hexadecyl-2-acetyl-sn-glycero-3-phosphate + ADP + H(+) [RHEA:41676]
  1-O-hexadecyl-sn-glycerol + ATP = 1-O-hexadecyl-sn-glycero-3-phosphate + ADP + H(+) [RHEA:41672]
  1-O-hexadecyl-2-(5Z,8Z,11Z,14Z-eicosatetraenoyl)-sn-glycerol + ATP = 1-O-hexadecyl-2-(5Z,8Z,11Z,14Z-eicosatetraenoyl)-sn-glycero-3-phosphate + ADP + H(+) [RHEA:40403]
  1-hexadecanoyl-2-(9Z-octadecenoyl)-sn-glycerol + ATP = 1-hexadecanoyl-2-(9Z-octadecenoyl)-sn-glycero-3-phosphate + ADP + H(+) [RHEA:43416]
  1-O-hexadecyl-2-(9Z-octadecenoyl)-sn-glycerol + ATP = 1-O-hexadecyl-2-(9Z-octadecenoyl)-sn-glycero-3-phosphate + ADP + H(+) [RHEA:40407]
  1,2-dihexadecanoyl-sn-glycerol + ATP = 1,2-dihexadecanoyl-sn-glycero-3-phosphate + ADP + H(+) [RHEA:63324]
  2-(9Z-octadecenoyl)-glycerol + ATP = 2-(9Z-octadecenoyl)-sn-glycero-3-phosphate + ADP + H(+) [RHEA:63328]
Member: diacylglycerol kinase (ATP) (EC 2.7.1.107). Genes: dgke (A0A8C2YYX3)
  a 1,2-diacyl-sn-glycerol + ATP = a 1,2-diacyl-sn-glycero-3-phosphate + ADP + H(+) [RHEA:10272]
  1,2-di-(9Z-octadecenoyl)-sn-glycerol + ATP = 1,2-di-(9Z-octadecenoyl)-sn-glycero-3-phosphate + ADP + H(+) [RHEA:40327]
  1-octadecanoyl-2-(9Z,12Z)-octadecadienoyl-sn-glycerol + ATP = 1-octadecanoyl-2-(9Z,12Z-octadecadienoyl)-sn-glycero-3-phosphate + ADP + H(+) [RHEA:40339]
  1-hexadecanoyl-2-(5Z,8Z,11Z,14Z-eicosatetraenoyl)-sn-glycerol + ATP = 1-hexadecanoyl-2-(5Z,8Z,11Z,14Z-eicosatetraenoyl)-sn-glycero-3-phosphate + ADP + H(+) [RHEA:40335]
  1,2-di-(5Z,8Z,11Z,14Z)-eicosatetraenoyl-sn-glycerol + ATP = 1,2-di-(5Z,8Z,11Z,14Z)-eicosatetraenoyl-sn-glycero-3-phosphate + ADP + H(+) [RHEA:40351]
  1-eicosanoyl-2-(5Z,8Z,11Z,14Z)-eicosatetraenoyl-sn-glycerol + ATP = 1-eicosanoyl-2-(5Z,8Z,11Z,14Z)-eicosatetraenoyl-sn-glycero-3-phosphate + ADP + H(+) [RHEA:40331]
  1,2-di-(9Z,12Z-octadecadienoyl)-sn-glycerol + ATP = 1,2-di-(9Z,12Z-octadecadienoyl)-sn-glycero-3-phosphate + ADP + H(+) [RHEA:40355]
Member: diacylglycerol kinase (ATP) (EC 2.7.1.107); ceramide kinase (EC 2.7.1.138); acylglycerol kinase (EC 2.7.1.94). Genes: agk (A0A8C3APY9)
  a 1,2-diacyl-sn-glycerol + ATP = a 1,2-diacyl-sn-glycero-3-phosphate + ADP + H(+) [RHEA:10272]
  1,2-di-(9Z-octadecenoyl)-sn-glycerol + ATP = 1,2-di-(9Z-octadecenoyl)-sn-glycero-3-phosphate + ADP + H(+) [RHEA:40327]
  1-(9Z-octadecenoyl)-sn-glycerol + ATP = 1-(9Z-octadecenoyl)-sn-glycero-3-phosphate + ADP + H(+) [RHEA:41079]
  a 2-acylglycerol + ATP = a 2-acyl-sn-glycerol 3-phosphate + ADP + H(+) [RHEA:39847]
  1-hexadecanoyl-sn-glycerol + ATP = 1-hexadecanoyl-sn-glycero-3-phosphate + ADP + H(+) [RHEA:43308]
  N-(hexanoyl)sphing-4-enine + ATP = N-hexanoylsphing-4-enine 1-phosphate + ADP + H(+) [RHEA:43312]
  2-(5Z,8Z,11Z,14Z-eicosatetraenoyl)-glycerol + ATP = 2-(5Z,8Z,11Z,14Z-eicosatetraenoyl)-sn-glycero-3-phosphate + ADP + H(+) [RHEA:43316]
  an N-acylsphing-4-enine + ATP = an N-acylsphing-4-enine 1-phosphate + ADP + H(+) [RHEA:17929]
  a monoacylglycerol + ATP = a monoacyl-sn-glycero-3-phosphate + ADP + H(+) [RHEA:19293]
  a 1-acyl-sn-glycerol + ATP = a 1-acyl-sn-glycero-3-phosphate + ADP + H(+) [RHEA:33747]
  1-(5Z,8Z,11Z,14Z-eicosatetraenoyl)-sn-glycerol + ATP = 1-(5Z,8Z,11Z,14Z-eicosatetraenoyl)-sn-glycero-3-phosphate + ADP + H(+) [RHEA:43328]
Member: retinol O-fatty-acyltransferase (EC 2.3.1.76); diacylglycerol O-acyltransferase (EC 2.3.1.20). Genes: ENSCLMG00005002143.1 (A0A8C2WFW6)
  2,3-di-(9Z)-octadecenoyl-sn-glycerol + (9Z)-octadecenoyl-CoA = 1,2,3-tri-(9Z-octadecenoyl)-glycerol + CoA [RHEA:38439]
  1,2-di-(9Z-octadecenoyl)-sn-glycerol + hexadecanoyl-CoA = 1,2-di-(9Z)-octadecenoyl-3-hexadecanoyl-sn-glycerol + CoA [RHEA:38163]
  all-trans-retinol + an acyl-CoA = an all-trans-retinyl ester + CoA [RHEA:11488]
  1-O-(9Z-octadecyl)-3-(9Z-octadecenoyl)-glycerol + (9Z)-octadecenoyl-CoA = 1-O-(9Z-octadecenyl)-2,3-di-(9Z-octadecenoyl)glycerol + CoA [RHEA:55344]
  1,3-di-(9Z-octadecenoyl)-glycerol + (9Z)-octadecenoyl-CoA = 1,2,3-tri-(9Z-octadecenoyl)-glycerol + CoA [RHEA:38435]
  1,2-di-(9Z-octadecenoyl)-sn-glycerol + (9Z)-octadecenoyl-CoA = 1,2,3-tri-(9Z-octadecenoyl)-glycerol + CoA [RHEA:38219]
  all-trans-retinol + hexadecanoyl-CoA = all-trans-retinyl hexadecanoate + CoA [RHEA:38175]
  1,2-di-(9Z-octadecenoyl)-glycerol + (9Z)-octadecenoate + H(+) = 1,2,3-tri-(9Z-octadecenoyl)-glycerol + H2O [RHEA:38379]
  2-(9Z-octadecenoyl)-glycerol + hexadecanoyl-CoA = 1-hexadecanoyl-2-(9Z-octadecenoyl)-sn-glycerol + CoA [RHEA:38071]
  hexadecane-1,2-diol + hexadecanoyl-CoA = 2-hydroxyhexadecyl hexadecanoate + CoA [RHEA:38171]
  1-O-(9Z-octadecenyl)-glycerol + (9Z)-octadecenoyl-CoA = 1-O-(9Z-octadecyl)-3-(9Z-octadecenoyl)-glycerol + CoA [RHEA:55340]
  1-octadecanoyl-2-(5Z,8Z,11Z,14Z-eicosatetraenoyl)-sn-glycerol + (9Z)-octadecenoyl-CoA = 1-octadecanoyl-2-(5Z,8Z,11Z,14Z)-eicosatetraenoyl-3-(9Z)-octadecenoyl-sn-glycerol + CoA [RHEA:38307]
  an acyl-CoA + a 1,2-diacyl-sn-glycerol = a triacyl-sn-glycerol + CoA [RHEA:10868]
  hexadecan-1-ol + hexadecanoyl-CoA = hexadecyl hexadecanoate + CoA [RHEA:38167]
  2-(9Z-octadecenoyl)-glycerol + (9Z)-octadecenoyl-CoA = 1,2-di-(9Z-octadecenoyl)-sn-glycerol + CoA [RHEA:37911]
  1-(9Z-octadecenoyl)-glycerol + (9Z)-octadecenoyl-CoA = 1,2-di-(9Z-octadecenoyl)-glycerol + CoA [RHEA:37915]
  13-cis-retinol + hexadecanoyl-CoA = 13-cis-retinyl hexadecanoate + CoA [RHEA:55296]
  hexadecane-1,2-diol + 2 hexadecanoyl-CoA = 1,2-O,O-dihexadecanoyl-1,2-hexadecanediol + 2 CoA [RHEA:38211]
Member: diacylglycerol O-acyltransferase (EC 2.3.1.20); retinol O-fatty-acyltransferase (EC 2.3.1.76). Genes: dgat1b (A0A8C2WU85)
  2,3-di-(9Z)-octadecenoyl-sn-glycerol + (9Z)-octadecenoyl-CoA = 1,2,3-tri-(9Z-octadecenoyl)-glycerol + CoA [RHEA:38439]
  1,3-di-(9Z-octadecenoyl)-glycerol + (9Z)-octadecenoyl-CoA = 1,2,3-tri-(9Z-octadecenoyl)-glycerol + CoA [RHEA:38435]
  hexadecane-1,2-diol + hexadecanoyl-CoA = 2-hydroxyhexadecyl hexadecanoate + CoA [RHEA:38171]
  all-trans-retinol + hexadecanoyl-CoA = all-trans-retinyl hexadecanoate + CoA [RHEA:38175]
  2-(9Z-octadecenoyl)-glycerol + (9Z)-octadecenoyl-CoA = 1,2-di-(9Z-octadecenoyl)-sn-glycerol + CoA [RHEA:37911]
  1-(9Z-octadecenoyl)-glycerol + (9Z)-octadecenoyl-CoA = 1,2-di-(9Z-octadecenoyl)-glycerol + CoA [RHEA:37915]
  an acyl-CoA + a 1,2-diacyl-sn-glycerol = a triacyl-sn-glycerol + CoA [RHEA:10868]
  1-O-(9Z-octadecyl)-3-(9Z-octadecenoyl)-glycerol + (9Z)-octadecenoyl-CoA = 1-O-(9Z-octadecenyl)-2,3-di-(9Z-octadecenoyl)glycerol + CoA [RHEA:55344]
  1,2-di-(9Z-octadecenoyl)-sn-glycerol + (9Z)-octadecenoyl-CoA = 1,2,3-tri-(9Z-octadecenoyl)-glycerol + CoA [RHEA:38219]
  1,2-di-(9Z-octadecenoyl)-sn-glycerol + hexadecanoyl-CoA = 1,2-di-(9Z)-octadecenoyl-3-hexadecanoyl-sn-glycerol + CoA [RHEA:38163]
  1-O-(9Z-octadecenyl)-glycerol + (9Z)-octadecenoyl-CoA = 1-O-(9Z-octadecyl)-3-(9Z-octadecenoyl)-glycerol + CoA [RHEA:55340]
  all-trans-retinol + an acyl-CoA = an all-trans-retinyl ester + CoA [RHEA:11488]
  hexadecane-1,2-diol + 2 hexadecanoyl-CoA = 1,2-O,O-dihexadecanoyl-1,2-hexadecanediol + 2 CoA [RHEA:38211]
  13-cis-retinol + hexadecanoyl-CoA = 13-cis-retinyl hexadecanoate + CoA [RHEA:55296]
  1-octadecanoyl-2-(5Z,8Z,11Z,14Z-eicosatetraenoyl)-sn-glycerol + (9Z)-octadecenoyl-CoA = 1-octadecanoyl-2-(5Z,8Z,11Z,14Z)-eicosatetraenoyl-3-(9Z)-octadecenoyl-sn-glycerol + CoA [RHEA:38307]
  2-(9Z-octadecenoyl)-glycerol + hexadecanoyl-CoA = 1-hexadecanoyl-2-(9Z-octadecenoyl)-sn-glycerol + CoA [RHEA:38071]
  hexadecan-1-ol + hexadecanoyl-CoA = hexadecyl hexadecanoate + CoA [RHEA:38167]
  1,2-di-(9Z-octadecenoyl)-glycerol + (9Z)-octadecenoate + H(+) = 1,2,3-tri-(9Z-octadecenoyl)-glycerol + H2O [RHEA:38379]
Member. Genes: si:dkey-172j4.3 (A0A8C2WWR4)
  1,2-di-(9Z-octadecenoyl)-sn-glycerol + ATP = 1,2-di-(9Z-octadecenoyl)-sn-glycero-3-phosphate + ADP + H(+) [RHEA:40327]
Member: diacylglycerol kinase (ATP) (EC 2.7.1.107). Genes: si:dkey-172j4.3 (A0A8C2WS45), dgke (A0A8C2WUE7), ENSCLMG00005004172.1 (A0A8C2WX63), ENSCLMG00005000500.1 (A0A8C2WYU2), LOC117737786 (A0A8C3A244)
  1,2-di-(9Z-octadecenoyl)-sn-glycerol + ATP = 1,2-di-(9Z-octadecenoyl)-sn-glycero-3-phosphate + ADP + H(+) [RHEA:40327]
  a 1,2-diacyl-sn-glycerol + ATP = a 1,2-diacyl-sn-glycero-3-phosphate + ADP + H(+) [RHEA:10272]
Member: diacylglycerol kinase (ATP) (EC 2.7.1.107). Genes: ENSCLMG00005000500.1 (A0A8C2WYH4), ENSCLMG00005006628.1 (A0A8C2X4E3), ENSCLMG00005014289.1 (A0A8C2ZMA0)
  1,2-di-(9Z-octadecenoyl)-sn-glycerol + ATP = 1,2-di-(9Z-octadecenoyl)-sn-glycero-3-phosphate + ADP + H(+) [RHEA:40327]
  a 1,2-diacyl-sn-glycerol + ATP = a 1,2-diacyl-sn-glycero-3-phosphate + ADP + H(+) [RHEA:10272]
  1-octadecanoyl-2-(5Z,8Z,11Z,14Z-eicosatetraenoyl)-sn-glycerol + ATP = 1-octadecanoyl-2-(5Z,8Z,11Z,14Z-eicosatetraenoyl)-sn-glycero-3-phosphate + ADP + H(+) [RHEA:40323]
Member: diacylglycerol kinase (ATP) (EC 2.7.1.107). Genes: ENSCLMG00005001962.1 (A0A8C2WEW9), dgkab (A0A8C2XNB1), ENSCLMG00005014856.1 (A0A8C3ABJ9)
  1,2-di-(9Z-octadecenoyl)-sn-glycerol + ATP = 1,2-di-(9Z-octadecenoyl)-sn-glycero-3-phosphate + ADP + H(+) [RHEA:40327]
  a 1,2-diacyl-sn-glycerol + ATP = a 1,2-diacyl-sn-glycero-3-phosphate + ADP + H(+) [RHEA:10272]
  1-octadecanoyl-2-(5Z,8Z,11Z,14Z-eicosatetraenoyl)-sn-glycerol + ATP = 1-octadecanoyl-2-(5Z,8Z,11Z,14Z-eicosatetraenoyl)-sn-glycero-3-phosphate + ADP + H(+) [RHEA:40323]
  1,2-didecanoyl-sn-glycerol + ATP = 1,2-didecanoyl-sn-glycero-3-phosphate + ADP + H(+) [RHEA:43428]
Member: diacylglycerol kinase (ATP) (EC 2.7.1.107); alkylglycerol kinase (EC 2.7.1.93). Genes: ENSCLMG00005014856.1 (A0A8C3AAU3)
  1,2-di-(9Z-octadecenoyl)-sn-glycerol + ATP = 1,2-di-(9Z-octadecenoyl)-sn-glycero-3-phosphate + ADP + H(+) [RHEA:40327]
  a 1,2-diacyl-sn-glycerol + ATP = a 1,2-diacyl-sn-glycero-3-phosphate + ADP + H(+) [RHEA:10272]
  1-octadecanoyl-2-(5Z,8Z,11Z,14Z-eicosatetraenoyl)-sn-glycerol + ATP = 1-octadecanoyl-2-(5Z,8Z,11Z,14Z-eicosatetraenoyl)-sn-glycero-3-phosphate + ADP + H(+) [RHEA:40323]
  1,2-didecanoyl-sn-glycerol + ATP = 1,2-didecanoyl-sn-glycero-3-phosphate + ADP + H(+) [RHEA:43428]
  1-O-alkyl-2-acyl-sn-glycerol + ATP = 1-O-alkyl-2-acyl-sn-glycero-3-phosphate + ADP + H(+) [RHEA:44072]
  a 1-O-alkyl-sn-glycerol + ATP = a 1-O-alkyl-sn-glycero-3-phosphate + ADP + H(+) [RHEA:16937]
  1-O-hexadecyl-sn-glycerol + ATP = 1-O-hexadecyl-sn-glycero-3-phosphate + ADP + H(+) [RHEA:41672]
  1-O-hexadecyl-2-acetyl-sn-glycerol + ATP = 1-O-hexadecyl-2-acetyl-sn-glycero-3-phosphate + ADP + H(+) [RHEA:41676]
  1-O-hexadecyl-2-(5Z,8Z,11Z,14Z-eicosatetraenoyl)-sn-glycerol + ATP = 1-O-hexadecyl-2-(5Z,8Z,11Z,14Z-eicosatetraenoyl)-sn-glycero-3-phosphate + ADP + H(+) [RHEA:40403]
  1-hexadecanoyl-2-(9Z-octadecenoyl)-sn-glycerol + ATP = 1-hexadecanoyl-2-(9Z-octadecenoyl)-sn-glycero-3-phosphate + ADP + H(+) [RHEA:43416]
  1-O-hexadecyl-2-(9Z-octadecenoyl)-sn-glycerol + ATP = 1-O-hexadecyl-2-(9Z-octadecenoyl)-sn-glycero-3-phosphate + ADP + H(+) [RHEA:40407]
  1,2-dihexadecanoyl-sn-glycerol + ATP = 1,2-dihexadecanoyl-sn-glycero-3-phosphate + ADP + H(+) [RHEA:63324]
  2-(9Z-octadecenoyl)-glycerol + ATP = 2-(9Z-octadecenoyl)-sn-glycero-3-phosphate + ADP + H(+) [RHEA:63328]
Member: diacylglycerol kinase (ATP) (EC 2.7.1.107). Genes: dgke (A0A8C2WPQ3)
  1,2-di-(9Z-octadecenoyl)-sn-glycerol + ATP = 1,2-di-(9Z-octadecenoyl)-sn-glycero-3-phosphate + ADP + H(+) [RHEA:40327]
  a 1,2-diacyl-sn-glycerol + ATP = a 1,2-diacyl-sn-glycero-3-phosphate + ADP + H(+) [RHEA:10272]
  1-octadecanoyl-2-(9Z,12Z)-octadecadienoyl-sn-glycerol + ATP = 1-octadecanoyl-2-(9Z,12Z-octadecadienoyl)-sn-glycero-3-phosphate + ADP + H(+) [RHEA:40339]
  1-eicosanoyl-2-(5Z,8Z,11Z,14Z)-eicosatetraenoyl-sn-glycerol + ATP = 1-eicosanoyl-2-(5Z,8Z,11Z,14Z)-eicosatetraenoyl-sn-glycero-3-phosphate + ADP + H(+) [RHEA:40331]
  1,2-di-(5Z,8Z,11Z,14Z)-eicosatetraenoyl-sn-glycerol + ATP = 1,2-di-(5Z,8Z,11Z,14Z)-eicosatetraenoyl-sn-glycero-3-phosphate + ADP + H(+) [RHEA:40351]
  1-hexadecanoyl-2-(5Z,8Z,11Z,14Z-eicosatetraenoyl)-sn-glycerol + ATP = 1-hexadecanoyl-2-(5Z,8Z,11Z,14Z-eicosatetraenoyl)-sn-glycero-3-phosphate + ADP + H(+) [RHEA:40335]
  1,2-di-(9Z,12Z-octadecadienoyl)-sn-glycerol + ATP = 1,2-di-(9Z,12Z-octadecadienoyl)-sn-glycero-3-phosphate + ADP + H(+) [RHEA:40355]
